Photosynthesis > photophosphorylation > photosystem II > photosynthetic acclimation > non-photochemical quenching (NPQ) > qE/qZ-type quenching > regulatory protein (FLAP1)
Daucus carota, MapMan bin assignment (PLAZA 5.0)

Identifier: 1.1.1.5.3.1.4
Parent bin: Photosynthesis > photophosphorylation > photosystem II > photosynthetic acclimation > non-photochemical quenching (NPQ) > qE/qZ-type quenching

Genes assigned to this bin (6):
DCAR_006263 DCAR_006611 DCAR_008673 DCAR_013149 DCAR_013725 DCAR_014351
